EMBL GEMs Anaerobacillus alkalilacustris DSM 18345: Arginine and proline metabolism
Organism: Anaerobacillus alkalilacustris DSM 18345
20 reactions and 25 genes.
The model file names no subsystems; reactions are grouped by the subsystem or pathway that their identifiers have in BiGG, VMH, KEGG or MetaCyc, so a group may be only a fragment of its pathway.

1. 4-aminobutyrate transaminase (ABTA), EC 2.6.1.19
   4-Aminobutanoate + 2-Oxoglutarate => L-Glutamate + Succinic semialdehyde  (cytosol)
   Genes: WP_071310780.1 or WP_071310784.1

2. N-acetylglutamate synthase (ACGS), EC 2.3.1.1
   Acetyl-CoA + L-Glutamate => N-Acetyl-L-glutamate + CoA + H+  (cytosol)
   Genes: WP_084034877.1

3. Acetylglutamate kinase (ACGK), EC 2.7.2.8
   N-Acetyl-L-glutamate + ATP => N-Acetyl-L-glutamyl 5-phosphate + ADP  (cytosol)
   Genes: WP_071311047.1

4. N-acetyl-g-glutamyl-phosphate reductase (AGPR), EC 1.2.1.38
   N-Acetyl-L-glutamate 5-semialdehyde + NADP+ + Phosphate <=> N-Acetyl-L-glutamyl 5-phosphate + H+ + NADPH  (cytosol)
   Genes: WP_071311049.1

5. Acetylornithine transaminase (ACOTA), EC 2.6.1.11
   N2-Acetyl-L-ornithine + 2-Oxoglutarate <=> N-Acetyl-L-glutamate 5-semialdehyde + L-Glutamate  (cytosol)
   Genes: WP_071311046.1

6. Glutamate 5-kinase (GLU5K), EC 2.7.2.11
   ATP + L-Glutamate => ADP + L-Glutamate 5-phosphate  (cytosol)
   Genes: WP_071310029.1

7. Glutamate-5-semialdehyde dehydrogenase (G5SD), EC 1.2.1.41
   L-Glutamate 5-phosphate + H+ + NADPH => L-Glutamate 5-semialdehyde + NADP+ + Phosphate  (cytosol)
   Genes: WP_071310030.1

8. L-glutamate 5-semialdehyde dehydratase (spontaneous) (G5SADs)
   L-Glutamate 5-semialdehyde => 1-Pyrroline-5-carboxylate + H+ + H2O  (cytosol)
   Genes: none (spontaneous)

9. Pyrroline-5-carboxylate reductase (P5CR), EC 1.5.1.2
   1-Pyrroline-5-carboxylate + 2 H+ + NADPH => NADP+ + L-Proline  (cytosol)
   Genes: WP_071308654.1 or WP_071310031.1

10. Succinate-semialdehyde dehydrogenase (NAD) (SSALx), EC 1.2.1.24
   H2O + NAD+ + Succinic semialdehyde => 2 H+ + NADH + Succinate  (cytosol)
   Genes: WP_071309497.1

11. Succinate-semialdehyde dehydrogenase (NADP) (SSALy), EC 1.2.1.79
   H2O + NADP+ + Succinic semialdehyde => 2 H+ + NADPH + Succinate  (cytosol)
   Genes: WP_071308774.1 or WP_071309497.1

12. Adenosylmethionine decarboxylase (ADMDC), EC 4.1.1.50
   S-Adenosyl-L-methionine + H+ => S-Adenosylmethioninamine + CO2  (cytosol)
   Genes: WP_071310818.1

13. Spermidine synthase (SPMS), EC 2.5.1.16
   S-Adenosylmethioninamine + Putrescine => 5-Methylthioadenosine + H+ + Spermidine  (cytosol)
   Genes: WP_071310461.1

14. Methylthioadenosine nucleosidase (MTAN), EC 3.2.2.9
   5-Methylthioadenosine + H2O => 5-Methylthio-D-ribose + Adenine  (cytosol)
   Genes: WP_071308613.1 or WP_071310116.1

15. Argininosuccinate synthase (ARGSS), EC 6.3.4.5
   L-Aspartate + ATP + L-Citrulline => AMP + N(omega)-(L-Arginino)succinate + H+ + Diphosphate  (cytosol)
   Genes: WP_071310095.1

16. Argininosuccinate lyase (ARGSL), EC 4.3.2.1
   N(omega)-(L-Arginino)succinate <=> L-Arginine + Fumarate  (cytosol)
   Genes: WP_071310094.1

17. Arginine decarboxylase (ARGDC), EC 4.1.1.19
   L-Arginine + H+ => Agmatine + CO2  (cytosol)
   Genes: WP_071309904.1

18. Agmatinase (AGMT), EC 3.5.3.11
   Agmatine + H2O => Putrescine + Urea  (cytosol)
   Genes: WP_071310460.1

19. Carbamoyl-phosphate synthase (glutamine-hydrolysing) (CBPS), EC 6.3.5.5
   2 ATP + L-Glutamine + H2O + Bicarbonate => 2 ADP + Carbamoyl phosphate + L-Glutamate + 2 H+ + Phosphate  (cytosol)
   Genes: (WP_071309831.1 and WP_071309832.1) or (WP_071311044.1 and WP_071311045.1)

20. Ornithine cyclodeaminase (ORNCD), EC 4.3.1.12
   Ornithine => Ammonium + L-Proline  (cytosol)
   Genes: WP_071309500.1